# One carbon pool by folate - Xenopus laevis (African clawed frog)
KEGG pathway xla00670
Organism: Xenopus laevis (African clawed frog) (Eukaryotes > Animals > Amphibians > Anura)
Projected from a reference pathway through KEGG orthologs, so not all of it need apply to this organism.
Class: Metabolism > Metabolism of cofactors and vitamins

## C1-unit interconversion, eukaryotes (module M00141, complete in this genome)
(1) Tetrahydrofolate <=> 5,10-Methylenetetrahydrofolate. 5,10-Methylenetetrahydrofolate + Glycine + H2O <=> Tetrahydrofolate + L-Serine (R00945, EC 2.1.2.1). Catalysed by glycine hydroxymethyltransferase: shmt2.S (108709854), shmt1.L (380048), shmt2.L (447193).
(2) 5,10-Methylenetetrahydrofolate <=> 5,10-Methenyltetrahydrofolate. 5,10-Methylenetetrahydrofolate + NADP+ <=> 5,10-Methenyltetrahydrofolate + NADPH (R01220, EC 1.5.1.5). Catalysed by methylenetetrahydrofolate dehydrogenase (NADP+) / methenyltetrahydrofolate cyclohydrolase / formyltetrahydrofolate synthetase: mthfd1.L (380266). Alternatively: 5,10-Methylenetetrahydrofolate + NAD+ <=> 5,10-Methenyltetrahydrofolate + NADH (R01218, EC 1.5.1.15). Catalysed by methylenetetrahydrofolate dehydrogenase(NAD+) / 5,10-methenyltetrahydrofolate cyclohydrolase: mthfd2l.L (108711079), mthfd2.L (432317), mthfd2l.S (446641).
(3) 5,10-Methenyltetrahydrofolate <=> 10-Formyltetrahydrofolate. 5,10-Methenyltetrahydrofolate + H2O <=> 10-Formyltetrahydrofolate + H+ (R01655, EC 3.5.4.9). Catalysed by methylenetetrahydrofolate dehydrogenase (NADP+) / methenyltetrahydrofolate cyclohydrolase / formyltetrahydrofolate synthetase: mthfd1.L; methylenetetrahydrofolate dehydrogenase(NAD+) / 5,10-methenyltetrahydrofolate cyclohydrolase: mthfd2l.L, mthfd2.L, mthfd2l.S.
(4) 10-Formyltetrahydrofolate <=> Tetrahydrofolate. Tetrahydrofolate + Formate + ATP <=> ADP + Orthophosphate + 10-Formyltetrahydrofolate (R00943, EC 6.3.4.3). Catalysed by methylenetetrahydrofolate dehydrogenase (NADP+) / methenyltetrahydrofolate cyclohydrolase / formyltetrahydrofolate synthetase: mthfd1.L; monofunctional C1-tetrahydrofolate synthase, mitochondrial: mthfd1l.L (108716671).

## Methionine degradation (module M00035, complete in this genome)
(1) L-Methionine => S-Adenosyl-L-methionine. Orthophosphate + Diphosphate + S-Adenosyl-L-methionine <=> ATP + L-Methionine + H2O (R00177, EC 2.5.1.6). Catalysed by S-adenosylmethionine synthetase: mat1a.L (108696292), mat1a.S (108703391), mat2a.S (108712748), mat2a.L (379867), mat2b.L (734577).
(2) S-Adenosyl-L-methionine => S-Adenosyl-L-homocysteine. S-Adenosyl-L-methionine + DNA cytosine <=> S-Adenosyl-L-homocysteine + 5-Methylcytosine in DNA (R04858, EC 2.1.1.37). Catalysed by DNA (cytosine-5)-methyltransferase 1: dnmt1.S (100036795), dnmt1.L (399257); DNA (cytosine-5)-methyltransferase 3: 108701970, dnmt3a.L (108716062), dnmt3a.S (108718324).
(3) S-Adenosyl-L-homocysteine => L-Homocysteine. S-Adenosyl-L-homocysteine + H2O <=> Adenosine + L-Homocysteine (R00192, EC 3.13.2.1). Catalysed by adenosylhomocysteinase: ahcyl2.L (446493), ahcyl2.S (447361), ahcyl1.S (447640), ahcy.L (503669), ahcy.S (503682).
(4) L-Serine + L-Homocysteine => L-Cystathionine. L-Serine + L-Homocysteine <=> L-Cystathionine + H2O (R01290, EC 4.2.1.22). Catalysed by cystathionine beta-synthase: cbs.L (380308), cbs.S (446655).

## Betaine biosynthesis, choline => betaine (module M00555, complete in this genome)
(1) Choline => Betaine aldehyde. Choline + Acceptor <=> Betaine aldehyde + Reduced acceptor (R01025, EC 1.1.99.1). Catalysed by choline dehydrogenase: chdh.L (108704026).
(2) Betaine aldehyde => Betaine. Betaine aldehyde + NAD+ + H2O <=> Betaine + NADH + 2 H+ (R02565, EC 1.2.1.8). Catalysed by aldehyde dehydrogenase family 7 member A1: aldh7a1.S (108707197), aldh7a1.L (447522). Alternatively: Betaine aldehyde + NADP+ + H2O <=> Betaine + NADPH + 2 H+ (R02566, EC 1.2.1.8). Catalysed by aldehyde dehydrogenase family 7 member A1: aldh7a1.S, aldh7a1.L.

## Betaine metabolism, animals, betaine => glycine (module M00974, complete in this genome)
(1) Betaine => N,N-Dimethylglycine. Betaine + L-Homocysteine <=> N,N-Dimethylglycine + L-Methionine (R02821, EC 2.1.1.5). Catalysed by betaine-homocysteine S-methyltransferase: bhmt.L (495275).
(2) N,N-Dimethylglycine => Sarcosine. N,N-Dimethylglycine + Tetrahydrofolate + Electron-transferring flavoprotein <=> Sarcosine + 5,10-Methylenetetrahydrofolate + Reduced electron-transferring flavoprotein (R01565, EC 1.5.8.4). Catalysed by dimethylglycine dehydrogenase: dmgdh.L (446949).
(3) Sarcosine => Glycine. Sarcosine + Tetrahydrofolate + Electron-transferring flavoprotein <=> Glycine + 5,10-Methylenetetrahydrofolate + Reduced electron-transferring flavoprotein (R00611, EC 1.5.8.3). Catalysed by sarcosine dehydrogenase: sardh.L (108698171).

## Further reactions
L-Cystathionine => L-Cysteine. L-Cystathionine + H2O <=> L-Cysteine + Ammonia + 2-Oxobutanoate (R01001, EC 4.4.1.1). Catalysed by cystathionine gamma-lyase: cth.S (108715515), cth.L (494673).
5-Methyltetrahydrofolate <=> Tetrahydrofolate. 5-Methyltetrahydrofolate + L-Homocysteine <=> Tetrahydrofolate + L-Methionine (R00946, EC 2.1.1.13). Catalysed by 5-methyltetrahydrofolate--homocysteine methyltransferase: mtr.L (108716652).
Tetrahydrofolate <=> 5,10-Methylenetetrahydrofolate. [Protein]-S8-aminomethyldihydrolipoyllysine + Tetrahydrofolate <=> Dihydrolipoylprotein + 5,10-Methylenetetrahydrofolate + Ammonia (R04125, EC 2.1.2.10). Catalysed by glycine cleavage system T protein (aminomethyltransferase): amt.S (108715028), amt.L (779328).
5,10-Methylenetetrahydrofolate => 5-Methyltetrahydrofolate. 5-Methyltetrahydrofolate + NADP+ <=> 5,10-Methylenetetrahydrofolate + NADPH + H+ (R01224, EC 1.5.1.53). Catalysed by methylenetetrahydrofolate reductase (NADPH): mthfr.S (108697556), mthfr.L (379784).
5,10-Methylenetetrahydrofolate <=> Dihydrofolate. dUMP + 5,10-Methylenetetrahydrofolate <=> Dihydrofolate + dTMP (R02101, EC 2.1.1.45). Catalysed by thymidylate synthase: tyms.L (100125228).
Dihydrofolate <=> Tetrahydrofolate. Tetrahydrofolate + NAD+ <=> Dihydrofolate + NADH + H+ (R00936, EC 1.5.1.3). Catalysed by dihydrofolate reductase: dhfrl.S (108712260), dhfr.L (495375).
Dihydrofolate <=> Tetrahydrofolate. Tetrahydrofolate + NADP+ <=> Dihydrofolate + NADPH + H+ (R00939, EC 1.5.1.3). Catalysed by dihydrofolate reductase: dhfrl.S, dhfr.L.
5,10-Methenyltetrahydrofolate => Folinic acid. Folinic acid <=> 5,10-Methenyltetrahydrofolate + H2O (R02300, EC 2.1.2.10). Catalysed by glycine cleavage system T protein (aminomethyltransferase): amt.S, amt.L.
Folinic acid => 5,10-Methenyltetrahydrofolate. ATP + Folinic acid + H+ <=> ADP + Orthophosphate + 5,10-Methenyltetrahydrofolate (R02301, EC 6.3.3.2). Catalysed by 5-formyltetrahydrofolate cyclo-ligase: mthfs.L (734296).
5,10-Methenyltetrahydrofolate <=> 5-Formiminotetrahydrofolate. 5-Formiminotetrahydrofolate + H+ <=> 5,10-Methenyltetrahydrofolate + Ammonia (R02302, EC 4.3.1.4). Catalysed by glutamate formiminotransferase / formiminotetrahydrofolate cyclodeaminase: ftcd.L (379483).
5-Formiminotetrahydrofolate <=> Tetrahydrofolate. 5-Formiminotetrahydrofolate + L-Glutamate <=> Tetrahydrofolate + N-Formimino-L-glutamate (R02287, EC 2.1.2.5). Catalysed by glutamate formiminotransferase / formiminotetrahydrofolate cyclodeaminase: ftcd.L.
5,10-Methenyltetrahydrofolate => Tetrahydrofolate. 5'-Phosphoribosylglycinamide + 5,10-Methenyltetrahydrofolate + H2O <=> 5'-Phosphoribosyl-N-formylglycinamide + Tetrahydrofolate (R04326, EC 2.1.2.2). Catalysed by phosphoribosylamine--glycine ligase / phosphoribosylglycinamide formyltransferase / phosphoribosylformylglycinamidine cyclo-ligase: gart.L (100101294), 108707418.
Folinic acid => Tetrahydrofolate. Folinic acid + L-Glutamate <=> Tetrahydrofolate + N-Formyl-L-glutamate (R03189, EC 2.1.2.5). Catalysed by glutamate formiminotransferase / formiminotetrahydrofolate cyclodeaminase: ftcd.L.
10-Formyltetrahydrofolate => Tetrahydrofolate. 10-Formyltetrahydrofolate + NADP+ + H2O <=> Tetrahydrofolate + CO2 + NADPH + H+ (R00941, EC 1.5.1.6). Catalysed by formyltetrahydrofolate dehydrogenase: aldh1l2.L (108711033), aldh1l2.S (108713198), aldh1l1.L (444321).
10-Formyltetrahydrofolate <=> Tetrahydrofolate. 10-Formyltetrahydrofolate + 5'-Phosphoribosylglycinamide <=> Tetrahydrofolate + 5'-Phosphoribosyl-N-formylglycinamide (R04325, EC 2.1.2.2). Catalysed by phosphoribosylamine--glycine ligase / phosphoribosylglycinamide formyltransferase / phosphoribosylformylglycinamidine cyclo-ligase: gart.L, 108707418.
10-Formyltetrahydrofolate <=> Tetrahydrofolate. 10-Formyltetrahydrofolate + 1-(5'-Phosphoribosyl)-5-amino-4-imidazolecarboxamide <=> Tetrahydrofolate + 1-(5'-Phosphoribosyl)-5-formamido-4-imidazolecarboxamide (R04560, EC 2.1.2.3). Catalysed by phosphoribosylaminoimidazolecarboxamide formyltransferase / IMP cyclohydrolase: atic.S (443576), atic.L (735175).
Glycine + S-Adenosyl-L-methionine => Sarcosine + S-Adenosyl-L-homocysteine. S-Adenosyl-L-methionine + Glycine <=> S-Adenosyl-L-homocysteine + Sarcosine (R00367, EC 2.1.1.20). Catalysed by glycine N-methyltransferase: gnmt.L (108716567), 108717630.
L-Homocysteine => L-Methionine. S-Methyl-L-methionine + L-Homocysteine <=> 2 L-Methionine (R11063, EC 2.1.1.10). Catalysed by homocysteine S-methyltransferase: MGC75760.L (734575).
Folate => Tetrahydrofolate. Tetrahydrofolate + 2 NAD+ <=> Folate + 2 NADH + 2 H+ (R00937, EC 1.5.1.3). Catalysed by dihydrofolate reductase: dhfrl.S, dhfr.L.
Folate => Tetrahydrofolate. Tetrahydrofolate + 2 NADP+ <=> Folate + 2 NADPH + 2 H+ (R00940, EC 1.5.1.3). Catalysed by dihydrofolate reductase: dhfrl.S, dhfr.L.
Folate <=> Dihydrofolate. Dihydrofolate + NAD+ <=> Folate + NADH + H+ (R02235, EC 1.5.1.3). Catalysed by dihydrofolate reductase: dhfrl.S, dhfr.L.
Folate <=> Dihydrofolate. Dihydrofolate + NADP+ <=> Folate + NADPH + H+ (R02236, EC 1.5.1.3). Catalysed by dihydrofolate reductase: dhfrl.S, dhfr.L.

## Other genes on the map
gldc.S (379833): glycine decarboxylase S homeolog [K00281; EC 1.4.4.2]
dld.L (108711180): dihydrolipoyl dehydrogenase, mitochondrial [K00382; EC 1.8.1.4]
dld.S (380588): dihydrolipoamide dehydrogenase S homeolog [K00382; EC 1.8.1.4]
108714034: glycine cleavage system H protein, mitochondrial [K02437]
108714035: glycine cleavage system H protein, mitochondrial [K02437]
gcsh.L (447492): glycine cleavage system protein H (aminomethyl carrier) L homeolog [K02437]

## Modules complete in this genome
Methionine degradation (M00035)
C1-unit interconversion, eukaryotes (M00141)
Cysteine biosynthesis, homocysteine + serine => cysteine (M00338)
Betaine biosynthesis, choline => betaine (M00555)
Glycine cleavage system (M00621)
Betaine metabolism, animals, betaine => glycine (M00974)
